Rell2
Organism: Mus musculus (translated from human by orthology)
Identifier: Q8BRJ3
Protein name: RELT-like protein 2

Regulation collected from pathway and interaction resources:
1. Signalling regulators without a cited paper, each activates Rell2: Akt1 [Wang]
2. Ar (Androgen receptor) regulates transcription of Rell2 [HTRIdb; PMID 20610535]
3. Foxp3 (Forkhead box protein P3) regulates transcription of Rell2 [HTRIdb; PMID 20554955]
4. Binding partners, no direction known: Oxsr1 [HINT, HuRI, IntAct; PMID 33961781, 25416956, 32296183]; Rell1 [HPMR, HPRD; PMID 16530727, 16389068]